Organism: Rhodophyticola porphyridii. Proteins placed by automatic annotation (unreviewed entries).

Sub-pathway: L-seryl-tRNA(Sec) from L-serine and tRNA(Sec)
Step 1 of 1: serine--tRNA ligase (EC 6.1.1.11). Genes: serS (D9R08_16685, A0A3L9Y134)
  tRNA(Ser) + L-serine + ATP = L-seryl-tRNA(Ser) + AMP + diphosphate + H(+) [RHEA:12292]
  tRNA(Sec) + L-serine + ATP = L-seryl-tRNA(Sec) + AMP + diphosphate + H(+) [RHEA:42580]

Pathway: selenocysteinyl-tRNA(Sec) biosynthesis (aminoacyl-trna biosynthesis) in Rhodophyticola porphyridii.
